7,8-dihydroneopterin triphosphate biosynthesis in Bordetella trematum

Class: Cofactor biosynthesis. Proteins placed by automatic annotation (unreviewed entries).

Sub-pathway: 7,8-dihydroneopterin triphosphate from GTP
Step 1 of 1: GTP cyclohydrolase I (EC 3.5.4.16). Genes: folE2 (SAMEA3906487_03735, A0A157QVU0)
  GTP + H2O = 7,8-dihydroneopterin 3'-triphosphate + formate + H(+) [RHEA:17473]
